Organism: Pacificitalea manganoxidans. Proteins placed by automatic annotation (unreviewed entries).

Sub-pathway: 1-deoxy-D-xylulose 5-phosphate from D-glyceraldehyde 3-phosphate and pyruvate
Step 1 of 1: 1-deoxy-D-xylulose-5-phosphate synthase (EC 2.2.1.7). Genes: dxs (CBW24_00740, A0A291LVG7)
  D-glyceraldehyde 3-phosphate + pyruvate + H(+) = 1-deoxy-D-xylulose 5-phosphate + CO2 [RHEA:12605]

Pathway: 1-deoxy-D-xylulose 5-phosphate biosynthesis (metabolic intermediate biosynthesis) in Pacificitalea manganoxidans.
